Malonyl-CoA biosynthesis in Mycena sanguinolenta

Class: Lipid metabolism. Proteins placed by automatic annotation (unreviewed entries).

Sub-pathway: malonyl-CoA from acetyl-CoA
Step 1 of 1: biotin carboxylase (EC 6.3.4.14); acetyl-CoA carboxylase (EC 6.4.1.2). Genes: MSAN_00698800 (A0A8H6Z1S3)
  N(6)-biotinyl-L-lysyl-[protein] + hydrogencarbonate + ATP = N(6)-carboxybiotinyl-L-lysyl-[protein] + ADP + phosphate + H(+) [RHEA:13501]
  hydrogencarbonate + acetyl-CoA + ATP = malonyl-CoA + ADP + phosphate + H(+) [RHEA:11308]
